A KEGG organism pathway
Organism: Salarchaeum sp. JOR-1 (Prokaryotes > Archaea > Methanobacteriota > Salarchaeum)
Derived from the reference map by orthology, which does not show that the pathway is active here.

[Reaction sequence 1]
(1) Lycopene => Dihydroisopentenyldehydrorhodopin. Dimethylallyl diphosphate + Lycopene + H2O <=> Dihydroisopentenyldehydrorhodopin + Diphosphate (R12285, EC 2.5.1.150). Catalysed by lycopene elongase/hydratase (dihydrobisanhydrobacterioruberin-forming): FQU85_06790.
(2) Dihydroisopentenyldehydrorhodopin => Isopentenyldehydrorhodopin. Dihydroisopentenyldehydrorhodopin + Acceptor <=> Isopentenyldehydrorhodopin + Reduced acceptor (R12708, EC 1.3.99.37). Catalysed by 1-hydroxy-2-isopentenylcarotenoid 3,4-desaturase: crtI (FQU85_06785).
(3) Isopentenyldehydrorhodopin => Dihydrobisanhydrobacterioruberin. Dimethylallyl diphosphate + Isopentenyldehydrorhodopin + H2O <=> Dihydrobisanhydrobacterioruberin + Diphosphate (R12286, EC 2.5.1.150). Catalysed by lycopene elongase/hydratase (dihydrobisanhydrobacterioruberin-forming): FQU85_06790.
(4) Dihydrobisanhydrobacterioruberin => Bisanhydrobacterioruberin. Dihydrobisanhydrobacterioruberin + Acceptor <=> Bisanhydrobacterioruberin + Reduced acceptor (R12709, EC 1.3.99.37). Catalysed by 1-hydroxy-2-isopentenylcarotenoid 3,4-desaturase: crtI.
(5) Bisanhydrobacterioruberin => Monoanhydrobacterioruberin. Monoanhydrobacterioruberin <=> Bisanhydrobacterioruberin + H2O (R12712, EC 4.2.1.161). Catalysed by bisanhydrobacterioruberin hydratase: FQU85_06795.
(6) Monoanhydrobacterioruberin => Bacterioruberin. Bacterioruberin <=> Monoanhydrobacterioruberin + H2O (R12711, EC 4.2.1.161). Catalysed by bisanhydrobacterioruberin hydratase: FQU85_06795.

[Further reactions]
Geranylgeranyl diphosphate => Prephytoene diphosphate. 2 Geranylgeranyl diphosphate <=> Diphosphate + Prephytoene diphosphate (R02065, EC 2.5.1.32). Catalysed by 15-cis-phytoene synthase: FQU85_06800.
Prephytoene diphosphate => 15-cis-Phytoene. Prephytoene diphosphate <=> Diphosphate + 15-cis-Phytoene (R04218, EC 2.5.1.32). Catalysed by 15-cis-phytoene synthase: FQU85_06800.
Prephytoene diphosphate => 15-cis-Phytoene. Prephytoene diphosphate <=> all-trans-Phytoene + Diphosphate (R07270, EC 2.5.1.32). Catalysed by 15-cis-phytoene synthase: FQU85_06800.

Name of this pathway: Carotenoid biosynthesis - Salarchaeum sp. JOR-1
KEGG pathway salr00906
Class: Metabolism > Metabolism of terpenoids and polyketides

[Modules complete in this genome]
Bacterioruberin biosynthesis, archaea, lycopene => bacterioruberin (M01041)
